Glyoxylate cycle in Burkholderia cenocepacia J2315

Class: Carbohydrate metabolism. Proteins placed by automatic annotation (unreviewed entries).

Sub-pathway: (S)-malate from isocitrate
Step 2 of 2: malate synthase (EC 2.3.3.9). Genes: aceB (BCAL2122, B4ECR3), glcB (BCAM2821, B4ELZ9)
  glyoxylate + acetyl-CoA + H2O = (S)-malate + CoA + H(+) [RHEA:18181]
